allMatrix (Yeast-Species-GEMs, otherchanges): Biosynthesis of secondary metabolites (part 2 of 3)
Organism: Saccharomyces cerevisiae S288C
604 reactions and 283 genes.

230. aldehyde dehydrogenase (isobutyl alcohol, NAD), EC 1.1.1.1
   H+ + isobutyraldehyde + NADH → isobutanol + NAD  (mitochondrion)
   Genes: ADH4 or ADH3

231. aldehyde dehydrogenase (phenylacetaldehyde, NAD), EC 1.2.1.3
   H2O + NAD + phenylacetaldehyde → 2 H+ + NADH + phenylacetic acid  (cytoplasm)
   Genes: ALD2 or yHMPu5000035268_Wickerhamomyces_hampshirensis@Seq_4803 or Stagonospora_nodorum@Seq_5750 or yHMPu5000034952_Citeromyces_siamensis@Seq_7735

232. aldehyde dehydrogenase (tryptophol, NAD), EC 1.1.1.1
   H+ + indol-3-ylacetaldehyde + NADH → NAD + tryptophol  (mitochondrion)
   Genes: ADH4 or ADH3

233. Aminobutyraldehyde dehydrogenase, EC 1.2.1.5
   4-aminobutanal + H2O + NAD → gamma-aminobutyrate + 2 H+ + NADH  (mitochondrion)
   Genes: ALD5

234. C-5 sterol desaturase, EC 1.14.19.20
   episterol + H+ + NADPH + oxygen → ergosta-5,7,24(28)-trien-3beta-ol + 2 H2O + NADP(+)  (cytoplasm)
   Genes: ERG3

235. catalase, EC 1.11.1.6
   2 hydrogen peroxide → 2 H2O + oxygen  (cytoplasm)
   Genes: CTT1

236. catalase, EC 1.11.1.6
   2 hydrogen peroxide → 2 H2O + oxygen  (peroxisome)
   Genes: CTA1

237. cis-prenyltransferase step 01, EC 2.5.1.87
   farnesyl diphosphate + isopentenyl diphosphate → diphosphate + geranylgeranyl diphosphate  (lipid particle)
   Genes: RER2 or SRT1

238. cis-prenyltransferase step 02, EC 2.5.1.87
   geranylgeranyl diphosphate + isopentenyl diphosphate → diphosphate + pentaprenyl diphosphate  (lipid particle)
   Genes: RER2 or SRT1

239. cis-prenyltransferase step 03, EC 2.5.1.87
   isopentenyl diphosphate + pentaprenyl diphosphate → diphosphate + hexaprenyl diphosphate  (lipid particle)
   Genes: RER2 or SRT1

240. cis-prenyltransferase step 04, EC 2.5.1.87
   hexaprenyl diphosphate + isopentenyl diphosphate → diphosphate + heptaprenyl diphosphate  (lipid particle)
   Genes: RER2 or SRT1

241. cis-prenyltransferase step 05, EC 2.5.1.87
   heptaprenyl diphosphate + isopentenyl diphosphate → diphosphate + octaprenyl diphosphate  (lipid particle)
   Genes: RER2 or SRT1

242. cis-prenyltransferase step 06, EC 2.5.1.87
   isopentenyl diphosphate + octaprenyl diphosphate → diphosphate + nonaprenyl diphosphate  (lipid particle)
   Genes: RER2 or SRT1

243. cis-prenyltransferase step 07, EC 2.5.1.87
   isopentenyl diphosphate + nonaprenyl diphosphate → decaprenyl diphosphate + diphosphate  (lipid particle)
   Genes: RER2 or SRT1

244. cis-prenyltransferase step 08, EC 2.5.1.87
   decaprenyl diphosphate + isopentenyl diphosphate → diphosphate + undecaprenyl diphosphate  (lipid particle)
   Genes: RER2 or SRT1

245. cis-prenyltransferase step 09, EC 2.5.1.87
   isopentenyl diphosphate + undecaprenyl diphosphate → diphosphate + dodecaprenyl diphosphate  (lipid particle)
   Genes: RER2 or SRT1

246. cis-prenyltransferase step 10, EC 2.5.1.87
   dodecaprenyl diphosphate + isopentenyl diphosphate → diphosphate + tridecaprenyl diphosphate  (lipid particle)
   Genes: RER2 or SRT1

247. cis-prenyltransferase step 11, EC 2.5.1.87
   isopentenyl diphosphate + tridecaprenyl diphosphate → diphosphate + tetradecaprenyl diphosphate  (lipid particle)
   Genes: RER2 or SRT1

248. cis-prenyltransferase step 12, EC 2.5.1.87
   isopentenyl diphosphate + tetradecaprenyl diphosphate → diphosphate + pentadecaprenyl diphosphate  (lipid particle)
   Genes: RER2 or SRT1

249. cis-prenyltransferase step 13, EC 2.5.1.87
   isopentenyl diphosphate + pentadecaprenyl diphosphate → diphosphate + hexadecaprenyl diphosphate  (lipid particle)
   Genes: RER2 or SRT1

250. cis-prenyltransferase step 14, EC 2.5.1.87
   hexadecaprenyl diphosphate + isopentenyl diphosphate ⇌ diphosphate + heptadecaprenyl diphosphate  (lipid particle)
   Genes: RER2 or SRT1

251. cis-prenyltransferase step 15, EC 2.5.1.87
   heptadecaprenyl diphosphate + isopentenyl diphosphate ⇌ diphosphate + octadecaprenyl diphosphate  (lipid particle)
   Genes: RER2 or SRT1

252. cis-prenyltransferase step 16, EC 2.5.1.87
   isopentenyl diphosphate + octadecaprenyl diphosphate → diphosphate + nonadecaprenyl diphosphate  (lipid particle)
   Genes: RER2 or SRT1

253. cis-prenyltransferase step 17, EC 2.5.1.87
   isopentenyl diphosphate + nonadecaprenyl diphosphate → diphosphate + icosaprenyl diphosphate  (lipid particle)
   Genes: RER2 or SRT1

254. cis-prenyltransferase step 18, EC 2.5.1.87
   icosaprenyl diphosphate + isopentenyl diphosphate → diphosphate + henicosaprenyl diphosphate  (lipid particle)
   Genes: RER2 or SRT1

255. cis-prenyltransferase step 19, EC 2.5.1.87
   henicosaprenyl diphosphate + isopentenyl diphosphate → diphosphate + docosaprenyl diphosphate  (lipid particle)
   Genes: RER2 or SRT1

256. citrate to cis-aconitate(3-), cytoplasmic, EC 4.2.1.3
   citrate ⇌ cis-aconitate + H2O  (cytoplasm)
   Genes: ACO2

257. cis-aconitate(3-) to isocitrate, EC 4.2.1.3
   cis-aconitate + H2O ⇌ isocitrate  (cytoplasm)
   Genes: ACO2

258. isocitrate lyase, EC 4.1.3.1, 4.1.3.30
   isocitrate → glyoxylate + succinate  (cytoplasm)
   Genes: ICL1

259. cysteine synthase, EC 2.5.1.47, 2.5.1.49
   hydrogen sulfide + O-acetyl-L-serine → acetate + H+ + L-cysteine  (cytoplasm)
   Genes: MET17

260. cystathionine gamma-synthase, EC 2.5.1.48
   L-cysteine + O-acetyl-L-homoserine → acetate + H+ + L-cystathionine  (cytoplasm)
   Genes: YML082W

261. cystathionine b-lyase, EC 4.4.1.8
   H2O + L-cystathionine → ammonium + L-homocysteine + pyruvate  (cytoplasm)
   Genes: IRC7 or STR3

262. 5-methyltetrahydropteroyltriglutamate-homocysteine S-methyltransferase, EC 2.1.1.14
   5-methyltetrahydropteroyltri-L-glutamic acid + L-homocysteine → L-methionine + tetrahydropteroyltri-L-glutamic acid  (cytoplasm)
   Genes: MET6

263. methionine adenosyltransferase, EC 2.5.1.6
   ATP + H2O + L-methionine → diphosphate + phosphate + S-adenosyl-L-methionine  (cytoplasm)
   Genes: SAM2

264. homocysteine S-methyltransferase, EC 2.1.1.10
   L-homocysteine + S-adenosyl-L-methionine → H+ + L-methionine + S-adenosyl-L-homocysteine  (cytoplasm)
   Genes: SAM4 or Candida_versatilis@Seq_1705 or yHMPu5000035684_Kloeckera_hatyaiensis@Seq_213 or Lachancea_mirantina@Seq_1137 or Lachancea_mirantina@Seq_2295 or Botrytis_cinerea@Seq_2037

265. S-adenosyl-methionine delta-24-sterol-c-methyltransferase, EC 2.1.1.41
   S-adenosyl-L-methionine + zymosterol → fecosterol + H+ + S-adenosyl-L-homocysteine  (cytoplasm)
   Genes: ERG6

266. uroporphyrinogen methyltransferase, EC 2.1.1.107
   2 S-adenosyl-L-methionine + uroporphyrinogen III → H+ + precorrin-2 + 2 S-adenosyl-L-homocysteine  (cytoplasm)
   Genes: MET1

267. sirohydrochlorin dehydrogenase, EC 1.3.1.76, 4.99.1.4
   NAD + precorrin-2 → H+ + NADH + sirohydrochlorin  (cytoplasm)
   Genes: MET8

268. sirohydrochlorin ferrochetalase, EC 1.3.1.76, 4.99.1.4
   iron(2+) + sirohydrochlorin → 3 H+ + siroheme  (cytoplasm)
   Genes: MET8

269. methionine synthase, EC 2.1.1.14
   5-methyltetrahydrofolate + L-homocysteine → H+ + L-methionine + THF  (cytoplasm)
   Genes: MET6

270. formaldehyde dehydrogenase, EC 1.1.1.-, 1.1.1.1, 1.1.1.284
   formaldehyde + glutathione + NAD → H+ + NADH + S-formylglutathione  (cytoplasm)
   Genes: SFA1

271. glucan 1,4-alpha-glucosidase, EC 2.4.1.25, 3.2.1.33
   glycogen + H2O → D-glucose  (cytoplasm)
   Genes: GDB1

272. hexokinase (D-glucose:ATP), EC 2.7.1.1, 2.7.1.2
   ATP + D-glucose → ADP + D-glucose 6-phosphate + H+  (cytoplasm)
   Genes: NGK1 or EMI2 or HXK2

273. phosphoglucomutase, EC 5.4.2.2
   D-glucose 6-phosphate ⇌ D-glucose 1-phosphate  (cytoplasm)
   Genes: PGM1

274. glutamate-5-semialdehyde dehydrogenase, EC 1.2.1.41
   H+ + L-gamma-glutamyl phosphate + NADPH → L-glutamic 5-semialdehyde + NADP(+) + phosphate  (cytoplasm)
   Genes: PRO2

275. glycogen phosphorylase, EC 2.4.1.1
   glycogen + phosphate → D-glucose 1-phosphate  (cytoplasm)
   Genes: GPH1

276. GTP cyclohydrolase II, EC 3.5.4.25
   GTP + 3 H2O → 2,5-diamino-4-hydroxy-6-(5-phosphoribosylamino)pyrimidine + diphosphate + formate + 2 H+  (cytoplasm)
   Genes: RIB1

277. hexokinase (D-fructose:ATP), EC 2.7.1.1
   ATP + D-fructose → ADP + D-fructose 6-phosphate + H+  (cytoplasm)
   Genes: NGK1 or HXK2

278. hexokinase (D-mannose:ATP), EC 2.7.1.1
   ATP + D-mannose → ADP + D-mannose 6-phosphate + H+  (cytoplasm)
   Genes: NGK1 or HXK2

279. phosphomannomutase, EC 5.4.2.8
   D-mannose 1-phosphate ⇌ D-mannose 6-phosphate  (cytoplasm)
   Genes: SEC53

280. isocitrate dehydrogenase (NADP+), peroxisomal, EC 1.1.1.42
   isocitrate + NADP(+) → 2-oxoglutarate + CO2 + NADPH  (peroxisome)
   Genes: IDP1

281. itaconate-CoA ligase (ADP-forming), EC 6.2.1.5
   ATP + CoA + itaconate ⇌ ADP + itaconyl-CoA + phosphate  (mitochondrion)
   Genes: LSC2 and LSC1

282. L-allo-threonine aldolase, EC 4.1.2.48
   L-allothreonine → acetaldehyde + L-glycine  (cytoplasm)
   Genes: GLY1

283. L-hydroxyproline reductase (NADP), EC 1.5.1.2
   1-pyrroline-3-hydroxy-5-carboxylic acid + 2 H+ + NADPH → L-proline + NADP(+)  (cytoplasm)
   Genes: PRO3

284. L-serine deaminase, EC 4.3.1.17, 4.3.1.19
   L-serine → ammonium + pyruvate  (cytoplasm)
   Genes: CHA1

285. L-threonine deaminase, EC 4.3.1.19
   L-threonine → 2-oxobutanoate + ammonium  (mitochondrion)
   Genes: ILV1

286. 2-aceto-2-hydroxybutanoate synthase, EC 2.2.1.6
   2-oxobutanoate + H+ + pyruvate → (S)-2-acetyl-2-hydroxybutanoate + CO2  (mitochondrion)
   Genes: (ILV6 and ILV2) or ILV2

287. ketol-acid reductoisomerase (2-aceto-2-hydroxybutanoate), EC 1.1.1.86
   (S)-2-acetyl-2-hydroxybutanoate + H+ + NADPH → (2R,3R)-2,3-dihydroxy-3-methylpentanoate + NADP(+)  (mitochondrion)
   Genes: ILV5

288. dihydroxy-acid dehydratase (2,3-dihydroxy-3-methylpentanoate), EC 4.2.1.9
   (2R,3R)-2,3-dihydroxy-3-methylpentanoate → (S)-3-methyl-2-oxopentanoate + H2O  (mitochondrion)
   Genes: ILV3

289. lanosterol synthase, EC 5.4.99.7
   (S)-2,3-epoxysqualene → lanosterol  (cytoplasm)
   Genes: ERG7

290. cytochrome P450 lanosterol 14-alpha-demethylase (NADP), EC 1.14.13.70, 1.6.2.4
   2 H+ + lanosterol + 3 NADPH + 3 oxygen → 4,4-dimethyl-5alpha-cholesta-8,14,24-trien-3beta-ol + formate + 4 H2O + 3 NADP(+)  (cytoplasm)
   Genes: ERG11 and NCP1

291. C-14 sterol reductase, EC 1.3.1.70
   4,4-dimethyl-5alpha-cholesta-8,14,24-trien-3beta-ol + H+ + NADPH → 14-demethyllanosterol + NADP(+)  (cytoplasm)
   Genes: ERG24

292. mannose-1-phosphate guanylyltransferase, EC 2.7.7.13
   D-mannose 1-phosphate + GTP + H+ → diphosphate + GDP-alpha-D-mannose  (cytoplasm)
   Genes: PSA1

293. methylisocitrate lyase, EC 4.1.3.30
   (2S,3R)-3-hydroxybutane-1,2,3-tricarboxylic acid → pyruvate + succinate  (mitochondrion)
   Genes: ICL2

294. acetolactate synthase, EC 2.2.1.6
   H+ + 2 pyruvate → 2-acetyllactic acid + CO2  (mitochondrion)
   Genes: (ILV6 and ILV2) or ILV2

295. acetohydroxy acid isomeroreductase, EC 1.1.1.86
   2-acetyllactic acid + H+ + NADPH → (R)-2,3-dihydroxy-3-methylbutanoate + NADP(+)  (mitochondrion)
   Genes: ILV5

296. dihydroxy-acid dehydratase (2,3-dihydroxy-3-methylbutanoate), EC 4.2.1.9
   (R)-2,3-dihydroxy-3-methylbutanoate → 3-methyl-2-oxobutanoate + H2O  (mitochondrion)
   Genes: ILV3

297. pyruvate dehydrogenase, EC 1.2.4.1, 1.8.1.4, 2.3.1.12
   CoA + NAD + pyruvate → acetyl-CoA + CO2 + NADH  (mitochondrion)
   Genes: PDB1 and PDA1 and LPD1 and PDX1 and LAT1

298. nucleoside diphosphate kinase, EC 2.7.4.6
   ATP + dADP → ADP + dATP  (cytoplasm)
   Genes: YNK1

299. nucleoside diphosphate kinase, EC 2.7.4.6
   ATP + dCDP → ADP + dCTP  (cytoplasm)
   Genes: YNK1

300. nucleoside diphosphate kinase, EC 2.7.4.6
   ATP + dGDP → ADP + dGTP  (cytoplasm)
   Genes: YNK1

301. nucleoside diphosphate kinase, EC 2.7.4.6
   ATP + dTDP → ADP + dTTP  (cytoplasm)
   Genes: YNK1

302. nucleoside diphosphate kinase, EC 2.7.4.6
   ATP + GDP → ADP + GTP  (cytoplasm)
   Genes: YNK1

303. nucleoside diphosphate kinase, EC 2.7.4.6
   ATP + IDP → ADP + ITP  (cytoplasm)
   Genes: YNK1

304. nucleoside diphosphate kinase, EC 2.7.4.6
   ATP + dIDP ⇌ ADP + dITP  (cytoplasm)
   Genes: YNK1

305. nucleoside diphosphate kinase, EC 2.7.4.6
   ATP + dUDP ⇌ ADP + dUTP  (cytoplasm)
   Genes: YNK1

306. nucleoside-diphosphate kinase (ATP:UDP), EC 2.7.4.6
   ATP + UDP → ADP + UTP  (cytoplasm)
   Genes: YNK1

307. O-acetylhomoserine (thiol)-lyase, EC 2.5.1.47, 2.5.1.49
   methanethiol + O-acetyl-L-homoserine → acetate + H+ + L-methionine  (cytoplasm)
   Genes: MET17

308. O-acetylhomoserine (thiol)-lyase, EC 2.5.1.47, 2.5.1.49
   hydrogen sulfide + O-acetyl-L-homoserine → acetate + H+ + L-homocysteine  (cytoplasm)
   Genes: MET17

309. porphobilinogen synthase, EC 4.2.1.24
   2 5-aminolevulinate → H+ + 2 H2O + porphobilinogen  (cytoplasm)
   Genes: HEM2

310. hydroxymethylbilane synthase, EC 2.5.1.61
   H2O + 4 porphobilinogen → 4 ammonium + preuroporphyrinogen  (cytoplasm)
   Genes: HEM3

311. uroporphyrinogen-III synthase, EC 4.2.1.75
   preuroporphyrinogen → H2O + uroporphyrinogen III  (cytoplasm)
   Genes: HEM4

312. uroporphyrinogen decarboxylase (uroporphyrinogen III), EC 4.1.1.37
   4 H+ + uroporphyrinogen III → 4 CO2 + coproporphyrinogen III  (cytoplasm)
   Genes: HEM12

313. coproporphyrinogen oxidase (O2 required), EC 1.3.3.3
   coproporphyrinogen III + 2 H+ + oxygen → 2 CO2 + 2 H2O + protoporphyrinogen  (cytoplasm)
   Genes: HEM13

314. proline oxidase (NAD), EC 1.5.5.2
   FAD + L-proline → 1-pyrroline-5-carboxylate + FADH2  (mitochondrion)
   Genes: PUT1

315. protoporphyrinogen oxidase, EC 1.3.3.4
   3 oxygen + 2 protoporphyrinogen → 6 H2O + 2 protoporphyrin  (mitochondrion)
   Genes: HEM14

316. ferrochelatase, EC 4.99.1.1
   iron(2+) + protoporphyrin → ferroheme b + 2 H+  (mitochondrion)
   Genes: HEM15

317. Heme O synthase, EC 2.5.1.-
   farnesyl diphosphate + ferroheme b + H2O → diphosphate + heme o  (mitochondrion)
   Genes: COX10

318. purine-nucleoside phosphorylase, EC 2.4.2.1, 2.4.2.28, 3.2.2.3
   nicotinamide ribose + phosphate → alpha-D-ribose 1-phosphate(2-) + H+ + nicotinamide  (cytoplasm)
   Genes: URH1 and MEU1 and PNP1

319. guanosine phosphorylase, EC 2.4.2.1
   guanosine + phosphate ⇌ alpha-D-ribose 1-phosphate(2-) + guanine  (cytoplasm)
   Genes: PNP1

320. inosine phosphorylase, EC 2.4.2.1
   inosine + phosphate ⇌ alpha-D-ribose 1-phosphate(2-) + hypoxanthine  (cytoplasm)
   Genes: PNP1

321. guanosine phosphorylase, EC 2.4.2.1
   guanosine + phosphate ⇌ alpha-D-ribose 1-phosphate(2-) + guanine  (mitochondrion)
   Genes: PNP1

322. pyrroline-5-carboxylate reductase, EC 1.5.1.2
   1-pyrroline-5-carboxylate + 2 H+ + NADPH → L-proline + NADP(+)  (cytoplasm)
   Genes: PRO3

323. riboflavin kinase, EC 2.7.1.26
   ATP + riboflavin → ADP + FMN + H+  (mitochondrion)
   Genes: FMN1

324. S-adenosyl-L-methionine:3-hexaprenyl-4,5-dihydroxylate O-methyltransferase, EC 1.14.13.-, 2.1.1.114, 2.1.1.201, 2.1.1.64, 2.7.-.-
   3-hexaprenyl-4,5-dihydroxybenzoic acid + S-adenosyl-L-methionine → 3-hexaprenyl-4-hydroxy-5-methoxybenzoic acid + H+ + S-adenosyl-L-homocysteine  (mitochondrion)
   Genes: COQ4 and COQ8 and COQ6 and COQ9 and COQ5 and COQ3 and CAT5

325. squalene epoxidase (NAD), EC 1.14.14.17
   H+ + NADH + oxygen + squalene → (S)-2,3-epoxysqualene + H2O + NAD  (endoplasmic reticulum)
   Genes: ERG1

326. squalene epoxidase (NADP), EC 1.14.14.17
   H+ + NADPH + oxygen + squalene → (S)-2,3-epoxysqualene + H2O + NADP(+)  (endoplasmic reticulum)
   Genes: ERG1

327. tetrahydrofolate aminomethyltransferase, EC 1.4.4.2, 1.8.1.4, 2.1.2.10
   5,10-methenyl-THF + H2O → 5-formyltetrahydrofolic acid + H+  (mitochondrion)
   Genes: GCV3 and GCV1 and LPD1 and GCV2

328. trans-pentaprenyltranstransferase, EC 2.5.1.-
   isopentenyl diphosphate + pentaprenyl diphosphate → diphosphate + hexaprenyl diphosphate  (mitochondrion)
   Genes: COQ1

329. hydroxybenzoate octaprenyltransferase, EC 2.5.1.39
   4-hydroxybenzoate + hexaprenyl diphosphate → 3-hexaprenyl-4-hydroxybenzoic acid + diphosphate  (mitochondrion)
   Genes: COQ2

330. UDPglucose 4-epimerase, EC 5.1.3.2, 5.1.3.3
   UDP-D-glucose ⇌ UDP-D-galactose  (cytoplasm)
   Genes: GAL10

331. elongase I (3-oxotetradecanoyl-CoA), EC 2.3.1.199
   lauroyl-CoA + malonyl-CoA + H+ → CO2 + CoA + 3-oxotetradecanoyl-CoA  (endoplasmic reticulum membrane)
   Genes: ELO1

332. B-ketoacyl-CoA reductase ((S)-3-hydroxytetradecanoyl-CoA), EC 1.1.1.330
   H+ + 3-oxotetradecanoyl-CoA + NADPH → NADP(+) + (S)-3-hydroxytetradecanoyl-CoA  (endoplasmic reticulum membrane)
   Genes: IFA38

333. B-hydroxyacyl-CoA dehydratase (trans-tetradec-2-enoyl-CoA), EC 4.2.1.134
   (S)-3-hydroxytetradecanoyl-CoA ⇌ H2O + trans-tetradec-2-enoyl-CoA  (endoplasmic reticulum membrane)
   Genes: PHS1

334. trans-2-enoyl-CoA reductase (n-C14:0CoA), EC 1.3.1.93
   H+ + NADPH + trans-tetradec-2-enoyl-CoA → myristoyl-CoA + NADP(+)  (endoplasmic reticulum membrane)
   Genes: TSC13

335. elongase I (3-oxopalmitoyl-CoA), EC 2.3.1.199
   malonyl-CoA + H+ + myristoyl-CoA → CO2 + CoA + 3-oxopalmitoyl-CoA  (endoplasmic reticulum membrane)
   Genes: ELO1

336. B-ketoacyl-CoA reductase ((S)-3-hydroxypalmitoyl-CoA), EC 1.1.1.330
   H+ + 3-oxopalmitoyl-CoA + NADPH → NADP(+) + (S)-3-hydroxypalmitoyl-CoA  (endoplasmic reticulum membrane)
   Genes: IFA38

337. B-hydroxyacyl-CoA dehydratase (trans-hexadec-2-enoyl-CoA), EC 4.2.1.134
   (S)-3-hydroxypalmitoyl-CoA ⇌ H2O + trans-hexadec-2-enoyl-CoA  (endoplasmic reticulum membrane)
   Genes: PHS1

338. trans-2-enoyl-CoA reductase (n-C16:0CoA), EC 1.3.1.93
   H+ + NADPH + trans-hexadec-2-enoyl-CoA → palmitoyl-CoA + NADP(+)  (endoplasmic reticulum membrane)
   Genes: TSC13

339. elongase II (3-oxooctadecanoyl-CoA), EC 2.3.1.199
   malonyl-CoA + H+ + palmitoyl-CoA → CO2 + CoA + 3-oxooctadecanoyl-CoA  (endoplasmic reticulum membrane)
   Genes: ELO2

340. B-ketoacyl-CoA reductase (3-hydroxyoctadecanoyl-CoA), EC 1.1.1.330
   H+ + 3-oxooctadecanoyl-CoA + NADPH → NADP(+) + 3-hydroxyoctadecanoyl-CoA  (endoplasmic reticulum membrane)
   Genes: IFA38

341. B-hydroxyacyl-CoA dehydratase (trans-octadec-2-enoyl-CoA), EC 4.2.1.134
   3-hydroxyoctadecanoyl-CoA ⇌ H2O + trans-octadec-2-enoyl-CoA  (endoplasmic reticulum membrane)
   Genes: PHS1

342. trans-2-enoyl-CoA reductase (n-C18:0CoA), EC 1.3.1.93
   H+ + NADPH + trans-octadec-2-enoyl-CoA → stearoyl-CoA + NADP(+)  (endoplasmic reticulum membrane)
   Genes: TSC13

343. elongase II or III (3-oxoicosanoyl-CoA), EC 2.3.1.199
   malonyl-CoA + H+ + stearoyl-CoA → CO2 + CoA + 3-oxoicosanoyl-CoA  (endoplasmic reticulum membrane)
   Genes: ELO2 or ELO3

344. B-ketoacyl-CoA reductase (3-hydroxyicosanoyl-CoA), EC 1.1.1.330
   H+ + 3-oxoicosanoyl-CoA + NADPH → NADP(+) + 3-hydroxyicosanoyl-CoA  (endoplasmic reticulum membrane)
   Genes: IFA38

345. B-hydroxyacyl-CoA dehydratase (trans-icos-2-enoyl-CoA), EC 4.2.1.134
   3-hydroxyicosanoyl-CoA ⇌ H2O + trans-icos-2-enoyl-CoA  (endoplasmic reticulum membrane)
   Genes: PHS1

346. trans-2-enoyl-CoA reductase (n-C20:0CoA), EC 1.3.1.93
   H+ + NADPH + trans-icos-2-enoyl-CoA → icosanoyl-CoA + NADP(+)  (endoplasmic reticulum membrane)
   Genes: TSC13

347. elongase II or III (3-oxodocosanoyl-CoA), EC 2.3.1.199
   malonyl-CoA + H+ + icosanoyl-CoA → CO2 + CoA + 3-oxodocosanoyl-CoA  (endoplasmic reticulum membrane)
   Genes: ELO2 or ELO3

348. B-ketoacyl-CoA reductase (3-hydroxydocosanoyl-CoA), EC 1.1.1.330
   H+ + 3-oxodocosanoyl-CoA + NADPH → NADP(+) + 3-hydroxydocosanoyl-CoA  (endoplasmic reticulum membrane)
   Genes: IFA38

349. B-hydroxyacyl-CoA dehydratase (trans-docos-2-enoyl-CoA), EC 4.2.1.134
   3-hydroxydocosanoyl-CoA ⇌ H2O + trans-docos-2-enoyl-CoA  (endoplasmic reticulum membrane)
   Genes: PHS1

350. trans-2-enoyl-CoA reductase (n-C22:0CoA), EC 1.3.1.93
   H+ + NADPH + trans-docos-2-enoyl-CoA → docosanoyl-CoA + NADP(+)  (endoplasmic reticulum membrane)
   Genes: TSC13

351. elongase II or III (3-oxotetracosanoyl-CoA), EC 2.3.1.199
   malonyl-CoA + H+ + docosanoyl-CoA → CO2 + CoA + 3-oxotetracosanoyl-CoA  (endoplasmic reticulum membrane)
   Genes: ELO2 or ELO3

352. B-ketoacyl-CoA reductase (3-hydroxytetracosanoyl-CoA), EC 1.1.1.330
   H+ + 3-oxotetracosanoyl-CoA + NADPH → NADP(+) + 3-hydroxytetracosanoyl-CoA  (endoplasmic reticulum membrane)
   Genes: IFA38

353. B-hydroxyacyl-CoA dehydratase (trans-tetracos-2-enoyl-CoA), EC 4.2.1.134
   3-hydroxytetracosanoyl-CoA ⇌ H2O + trans-tetracos-2-enoyl-CoA  (endoplasmic reticulum membrane)
   Genes: PHS1

354. trans-2-enoyl-CoA reductase (n-C24:0CoA), EC 1.3.1.93
   H+ + NADPH + trans-tetracos-2-enoyl-CoA → tetracosanoyl-CoA + NADP(+)  (endoplasmic reticulum membrane)
   Genes: TSC13

355. elongase III (3-oxohexacosanoyl-CoA), EC 2.3.1.199
   malonyl-CoA + H+ + tetracosanoyl-CoA → CO2 + CoA + 3-oxohexacosanoyl-CoA  (endoplasmic reticulum membrane)
   Genes: ELO3

356. B-ketoacyl-CoA reductase ((S)-3-hydroxyhexacosanoyl-CoA), EC 1.1.1.330
   H+ + 3-oxohexacosanoyl-CoA + NADPH → NADP(+) + (S)-3-hydroxyhexacosanoyl-CoA  (endoplasmic reticulum membrane)
   Genes: IFA38

357. B-hydroxyacyl-CoA dehydratase (trans-hexacos-2-enoyl-CoA), EC 4.2.1.134
   (S)-3-hydroxyhexacosanoyl-CoA ⇌ H2O + trans-hexacos-2-enoyl-CoA  (endoplasmic reticulum membrane)
   Genes: PHS1

358. trans-2-enoyl-CoA reductase (n-C26:0CoA), EC 1.3.1.93
   H+ + NADPH + trans-hexacos-2-enoyl-CoA → NADP(+) + hexacosanoyl-CoA  (endoplasmic reticulum membrane)
   Genes: TSC13

359. glycerol-3-phosphate acyltransferase (18:0), ER membrane, EC 2.3.1.15, 2.3.1.42
   stearoyl-CoA + glycerol 3-phosphate → CoA + 1-acyl-sn-glycerol 3-phosphate (18:0)  (endoplasmic reticulum membrane)
   Genes: SCT1

360. 1-acyl-sn-glycerol-3-phosphate acyltransferase (1-18:0, 2-16:1), ER membrane, EC 2.3.1.23, 2.3.1.51
   palmitoleoyl-CoA(4-) + 1-acyl-sn-glycerol 3-phosphate (18:0) → CoA + phosphatidate (1-18:0, 2-16:1)  (endoplasmic reticulum membrane)
   Genes: ALE1

361. PA phosphatase (1-18:0, 2-16:1), ER membrane, EC 3.1.3.4
   H2O + phosphatidate (1-18:0, 2-16:1) → phosphate + diglyceride (1-18:0, 2-16:1)  (endoplasmic reticulum membrane)
   Genes: PAH1

362. DAG kinase (1-18:0, 2-16:1), ER membrane, EC 2.7.1.174
   diglyceride (1-18:0, 2-16:1) + CTP → H+ + phosphatidate (1-18:0, 2-16:1) + CDP  (endoplasmic reticulum membrane)
   Genes: DGK1

363. CDP-diacylglycerol synthase (1-18:0, 2-16:1), ER membrane, EC 2.7.7.41
   H+ + phosphatidate (1-18:0, 2-16:1) + CTP ⇌ diphosphate + CDP-diacylglycerol (1-18:0, 2-16:1)  (endoplasmic reticulum membrane)
   Genes: CDS1

364. PS synthase (1-18:0, 2-16:1), ER membrane, EC 2.7.8.8
   CDP-diacylglycerol (1-18:0, 2-16:1) + L-serine → H+ + CMP + phosphatidyl-L-serine (1-18:0, 2-16:1)  (endoplasmic reticulum membrane)
   Genes: CHO1

365. ethanolaminephosphotransferase (1-18:0, 2-16:1), ER membrane, EC 2.7.8.1, 2.7.8.2
   diglyceride (1-18:0, 2-16:1) + CDP-ethanolamine → H+ + CMP + phosphatidylethanolamine (1-18:0, 2-16:1)  (endoplasmic reticulum membrane)
   Genes: CPT1

366. PE methyltransferase (1-18:0, 2-16:1), ER membrane, EC 2.1.1.17, 2.1.1.71
   S-adenosyl-L-methionine + phosphatidylethanolamine (1-18:0, 2-16:1) → H+ + S-adenosyl-L-homocysteine + phosphatidyl-N-methylethanolamine (1-18:0, 2-16:1)  (endoplasmic reticulum membrane)
   Genes: CHO2 or OPI3

367. phosphatidyl-N-methylethanolamine methyltransferase (1-18:0, 2-16:1), ER membrane, EC 2.1.1.17, 2.1.1.71
   S-adenosyl-L-methionine + phosphatidyl-N-methylethanolamine (1-18:0, 2-16:1) → H+ + S-adenosyl-L-homocysteine + phosphatidyl-N,N-dimethylethanolamine (1-18:0, 2-16:1)  (endoplasmic reticulum membrane)
   Genes: OPI3

368. phosphatidyl-N,N-dimethylethanolamine methyltransferase (1-18:0, 2-16:1), ER membrane, EC 2.1.1.17, 2.1.1.71
   S-adenosyl-L-methionine + phosphatidyl-N,N-dimethylethanolamine (1-18:0, 2-16:1) → H+ + S-adenosyl-L-homocysteine + phosphatidylcholine (1-18:0, 2-16:1)  (endoplasmic reticulum membrane)
   Genes: OPI3

369. cholinephosphotransferase (1-18:0, 2-16:1), ER membrane, EC 2.7.8.1, 2.7.8.2
   diglyceride (1-18:0, 2-16:1) + CDP-choline → H+ + CMP + phosphatidylcholine (1-18:0, 2-16:1)  (endoplasmic reticulum membrane)
   Genes: CPT1

370. 1-acyl-sn-glycerol-3-phosphate acyltransferase (1-18:0, 2-18:1), ER membrane, EC 2.3.1.23, 2.3.1.51
   oleoyl-CoA + 1-acyl-sn-glycerol 3-phosphate (18:0) → CoA + phosphatidate (1-18:0, 2-18:1)  (endoplasmic reticulum membrane)
   Genes: SLC1 or ALE1

371. PA phosphatase (1-18:0, 2-18:1), ER membrane, EC 3.1.3.4
   H2O + phosphatidate (1-18:0, 2-18:1) → phosphate + diglyceride (1-18:0, 2-18:1)  (endoplasmic reticulum membrane)
   Genes: PAH1

372. DAG kinase (1-18:0, 2-18:1), ER membrane, EC 2.7.1.174
   diglyceride (1-18:0, 2-18:1) + CTP → H+ + phosphatidate (1-18:0, 2-18:1) + CDP  (endoplasmic reticulum membrane)
   Genes: DGK1

373. CDP-diacylglycerol synthase (1-18:0, 2-18:1), ER membrane, EC 2.7.7.41
   H+ + phosphatidate (1-18:0, 2-18:1) + CTP ⇌ diphosphate + CDP-diacylglycerol (1-18:0, 2-18:1)  (endoplasmic reticulum membrane)
   Genes: CDS1

374. PS synthase (1-18:0, 2-18:1), ER membrane, EC 2.7.8.8
   CDP-diacylglycerol (1-18:0, 2-18:1) + L-serine → H+ + CMP + phosphatidyl-L-serine (1-18:0, 2-18:1)  (endoplasmic reticulum membrane)
   Genes: CHO1

375. ethanolaminephosphotransferase (1-18:0, 2-18:1), ER membrane, EC 2.7.8.1, 2.7.8.2
   diglyceride (1-18:0, 2-18:1) + CDP-ethanolamine → H+ + CMP + phosphatidylethanolamine (1-18:0, 2-18:1)  (endoplasmic reticulum membrane)
   Genes: CPT1

376. PE methyltransferase (1-18:0, 2-18:1), ER membrane, EC 2.1.1.17, 2.1.1.71
   S-adenosyl-L-methionine + phosphatidylethanolamine (1-18:0, 2-18:1) → H+ + S-adenosyl-L-homocysteine + phosphatidyl-N-methylethanolamine (1-18:0, 2-18:1)  (endoplasmic reticulum membrane)
   Genes: CHO2 or OPI3

377. phosphatidyl-N-methylethanolamine methyltransferase (1-18:0, 2-18:1), ER membrane, EC 2.1.1.17, 2.1.1.71
   S-adenosyl-L-methionine + phosphatidyl-N-methylethanolamine (1-18:0, 2-18:1) → H+ + S-adenosyl-L-homocysteine + phosphatidyl-N,N-dimethylethanolamine (1-18:0, 2-18:1)  (endoplasmic reticulum membrane)
   Genes: OPI3

378. phosphatidyl-N,N-dimethylethanolamine methyltransferase (1-18:0, 2-18:1), ER membrane, EC 2.1.1.17, 2.1.1.71
   S-adenosyl-L-methionine + phosphatidyl-N,N-dimethylethanolamine (1-18:0, 2-18:1) → H+ + S-adenosyl-L-homocysteine + phosphatidylcholine (1-18:0, 2-18:1)  (endoplasmic reticulum membrane)
   Genes: OPI3

379. cholinephosphotransferase (1-18:0, 2-18:1), ER membrane, EC 2.7.8.1, 2.7.8.2
   diglyceride (1-18:0, 2-18:1) + CDP-choline → H+ + CMP + phosphatidylcholine (1-18:0, 2-18:1)  (endoplasmic reticulum membrane)
   Genes: CPT1

380. dihydroxyacetone phosphate acyltransferase (18:0), ER membrane, EC 2.3.1.15, 2.3.1.42
   stearoyl-CoA + dihydroxyacetone phosphate → CoA + acylglycerone phosphate (18:0)  (endoplasmic reticulum membrane)
   Genes: SCT1

381. glycerol-3-phosphate acyltransferase (16:0), ER membrane, EC 2.3.1.15, 2.3.1.42
   palmitoyl-CoA + glycerol 3-phosphate → CoA + 1-acyl-sn-glycerol 3-phosphate (16:0)  (endoplasmic reticulum membrane)
   Genes: SCT1

382. 1-acyl-sn-glycerol-3-phosphate acyltransferase (1-16:0, 2-16:1), ER membrane, EC 2.3.1.23, 2.3.1.51
   palmitoleoyl-CoA(4-) + 1-acyl-sn-glycerol 3-phosphate (16:0) → CoA + phosphatidate (1-16:0, 2-16:1)  (endoplasmic reticulum membrane)
   Genes: ALE1

383. PA phosphatase (1-16:0, 2-16:1), ER membrane, EC 3.1.3.4
   H2O + phosphatidate (1-16:0, 2-16:1) → phosphate + diglyceride (1-16:0, 2-16:1)  (endoplasmic reticulum membrane)
   Genes: PAH1

384. DAG kinase (1-16:0, 2-16:1), ER membrane, EC 2.7.1.174
   diglyceride (1-16:0, 2-16:1) + CTP → H+ + phosphatidate (1-16:0, 2-16:1) + CDP  (endoplasmic reticulum membrane)
   Genes: DGK1

385. CDP-diacylglycerol synthase (1-16:0, 2-16:1), ER membrane, EC 2.7.7.41
   H+ + phosphatidate (1-16:0, 2-16:1) + CTP ⇌ diphosphate + CDP-diacylglycerol (1-16:0, 2-16:1)  (endoplasmic reticulum membrane)
   Genes: CDS1

386. PS synthase (1-16:0, 2-16:1), ER membrane, EC 2.7.8.8
   CDP-diacylglycerol (1-16:0, 2-16:1) + L-serine → H+ + CMP + phosphatidyl-L-serine (1-16:0, 2-16:1)  (endoplasmic reticulum membrane)
   Genes: CHO1

387. ethanolaminephosphotransferase (1-16:0, 2-16:1), ER membrane, EC 2.7.8.1, 2.7.8.2
   diglyceride (1-16:0, 2-16:1) + CDP-ethanolamine → H+ + CMP + phosphatidylethanolamine (1-16:0, 2-16:1)  (endoplasmic reticulum membrane)
   Genes: CPT1

388. PE methyltransferase (1-16:0, 2-16:1), ER membrane, EC 2.1.1.17, 2.1.1.71
   phosphatidylethanolamine (1-16:0, 2-16:1) + S-adenosyl-L-methionine → H+ + S-adenosyl-L-homocysteine + phosphatidyl-N-methylethanolamine (1-16:0, 2-16:1)  (endoplasmic reticulum membrane)
   Genes: CHO2 or OPI3

389. phosphatidyl-N-methylethanolamine methyltransferase (1-16:0, 2-16:1), ER membrane, EC 2.1.1.17, 2.1.1.71
   S-adenosyl-L-methionine + phosphatidyl-N-methylethanolamine (1-16:0, 2-16:1) → H+ + S-adenosyl-L-homocysteine + phosphatidyl-N,N-dimethylethanolamine (1-16:0, 2-16:1)  (endoplasmic reticulum membrane)
   Genes: OPI3

390. phosphatidyl-N,N-dimethylethanolamine methyltransferase (1-16:0, 2-16:1), ER membrane, EC 2.1.1.17, 2.1.1.71
   S-adenosyl-L-methionine + phosphatidyl-N,N-dimethylethanolamine (1-16:0, 2-16:1) → H+ + S-adenosyl-L-homocysteine + phosphatidylcholine (1-16:0, 2-16:1)  (endoplasmic reticulum membrane)
   Genes: OPI3

391. cholinephosphotransferase (1-16:0, 2-16:1), ER membrane, EC 2.7.8.1, 2.7.8.2
   diglyceride (1-16:0, 2-16:1) + CDP-choline → H+ + CMP + phosphatidylcholine (1-16:0, 2-16:1)  (endoplasmic reticulum membrane)
   Genes: CPT1

392. 1-acyl-sn-glycerol-3-phosphate acyltransferase (1-16:0, 2-18:1), ER membrane, EC 2.3.1.23, 2.3.1.51
   oleoyl-CoA + 1-acyl-sn-glycerol 3-phosphate (16:0) → CoA + phosphatidate (1-16:0, 2-18:1)  (endoplasmic reticulum membrane)
   Genes: SLC1 or ALE1

393. PA phosphatase (1-16:0, 2-18:1), ER membrane, EC 3.1.3.4
   H2O + phosphatidate (1-16:0, 2-18:1) → phosphate + diglyceride (1-16:0, 2-18:1)  (endoplasmic reticulum membrane)
   Genes: PAH1

394. DAG kinase (1-16:0, 2-18:1), ER membrane, EC 2.7.1.174
   diglyceride (1-16:0, 2-18:1) + CTP → H+ + phosphatidate (1-16:0, 2-18:1) + CDP  (endoplasmic reticulum membrane)
   Genes: DGK1

395. CDP-diacylglycerol synthase (1-16:0, 2-18:1), ER membrane, EC 2.7.7.41
   H+ + phosphatidate (1-16:0, 2-18:1) + CTP ⇌ diphosphate + CDP-diacylglycerol (1-16:0, 2-18:1)  (endoplasmic reticulum membrane)
   Genes: CDS1

396. PS synthase (1-16:0, 2-18:1), ER membrane, EC 2.7.8.8
   CDP-diacylglycerol (1-16:0, 2-18:1) + L-serine → H+ + CMP + phosphatidyl-L-serine (1-16:0, 2-18:1)  (endoplasmic reticulum membrane)
   Genes: CHO1

397. ethanolaminephosphotransferase (1-16:0, 2-18:1), ER membrane, EC 2.7.8.1, 2.7.8.2
   diglyceride (1-16:0, 2-18:1) + CDP-ethanolamine → H+ + CMP + phosphatidylethanolamine (1-16:0, 2-18:1)  (endoplasmic reticulum membrane)
   Genes: CPT1

398. PE methyltransferase (1-16:0, 2-18:1), ER membrane, EC 2.1.1.17, 2.1.1.71
   S-adenosyl-L-methionine + phosphatidylethanolamine (1-16:0, 2-18:1) → H+ + S-adenosyl-L-homocysteine + phosphatidyl-N-methylethanolamine (1-16:0, 2-18:1)  (endoplasmic reticulum membrane)
   Genes: CHO2 or OPI3

399. phosphatidyl-N-methylethanolamine methyltransferase (1-16:0, 2-18:1), ER membrane, EC 2.1.1.17, 2.1.1.71
   S-adenosyl-L-methionine + phosphatidyl-N-methylethanolamine (1-16:0, 2-18:1) → H+ + S-adenosyl-L-homocysteine + phosphatidyl-N,N-dimethylethanolamine (1-16:0, 2-18:1)  (endoplasmic reticulum membrane)
   Genes: OPI3

400. phosphatidyl-N,N-dimethylethanolamine methyltransferase (1-16:0, 2-18:1), ER membrane, EC 2.1.1.17, 2.1.1.71
   S-adenosyl-L-methionine + phosphatidyl-N,N-dimethylethanolamine (1-16:0, 2-18:1) → H+ + S-adenosyl-L-homocysteine + phosphatidylcholine (1-16:0, 2-18:1)  (endoplasmic reticulum membrane)
   Genes: OPI3

401. cholinephosphotransferase (1-16:0, 2-18:1), ER membrane, EC 2.7.8.1, 2.7.8.2
   diglyceride (1-16:0, 2-18:1) + CDP-choline → H+ + CMP + phosphatidylcholine (1-16:0, 2-18:1)  (endoplasmic reticulum membrane)
   Genes: CPT1

402. dihydroxyacetone phosphate acyltransferase (16:0), ER membrane, EC 2.3.1.15, 2.3.1.42
   palmitoyl-CoA + dihydroxyacetone phosphate → CoA + acylglycerone phosphate (16:0)  (endoplasmic reticulum membrane)
   Genes: SCT1

403. peroxisomal acyl-CoA thioesterase (16:1), EC 3.1.2.2
   H2O + palmitoleoyl-CoA(4-) → CoA + H+ + palmitoleate  (peroxisome)
   Genes: TES1

404. peroxisomal acyl-CoA thioesterase (18:1), EC 3.1.2.2
   H2O + oleoyl-CoA → CoA + H+ + oleate  (peroxisome)
   Genes: TES1

405. acyl-CoA oxidase (palmitoleoyl-CoA), EC 1.3.3.6
   oxygen + palmitoleoyl-CoA(4-) → hydrogen peroxide + trans-2,cis-9-hexadecadienoyl-CoA  (peroxisome)
   Genes: POX1

406. acyl-CoA oxidase (oleoyl-CoA), EC 1.3.3.6
   oleoyl-CoA + oxygen → hydrogen peroxide + trans-2,cis-9-octadecadienoyl-CoA  (peroxisome)
   Genes: POX1

407. acetyl-CoA C-acyltransferase (acetyl-CoA), EC 2.3.1.16
   CoA + acetoacetyl-CoA → 2 acetyl-CoA  (peroxisome)
   Genes: POT1

408. acetyl-CoA C-acyltransferase (butanoyl-CoA), EC 2.3.1.16
   CoA + 3-oxohexanoyl-CoA → acetyl-CoA + butanoyl-CoA  (peroxisome)
   Genes: POT1

409. peroxisomal acyl-CoA thioesterase (4:0), EC 3.1.2.2
   H2O + butanoyl-CoA → CoA + H+ + butyrate  (peroxisome)
   Genes: TES1

410. acyl-CoA oxidase (butanoyl-CoA), EC 1.3.3.6
   oxygen + butanoyl-CoA → hydrogen peroxide + but-2-enoyl-CoA  (peroxisome)
   Genes: POX1

411. acetyl-CoA C-acyltransferase (hexanoyl-CoA), EC 2.3.1.16
   CoA + 3-oxooctanoyl-CoA → acetyl-CoA + hexanoyl-CoA  (peroxisome)
   Genes: POT1

412. peroxisomal acyl-CoA thioesterase (6:0), EC 3.1.2.2
   H2O + hexanoyl-CoA → CoA + H+ + hexanoate  (peroxisome)
   Genes: TES1

413. acyl-CoA oxidase (hexanoyl-CoA), EC 1.3.3.6
   oxygen + hexanoyl-CoA → hydrogen peroxide + trans-hex-2-enoyl-CoA  (peroxisome)
   Genes: POX1

414. acetyl-CoA C-acyltransferase (stearoyl-CoA), EC 2.3.1.16
   CoA + 3-oxoicosanoyl-CoA → acetyl-CoA + stearoyl-CoA  (peroxisome)
   Genes: POT1

415. acyl-CoA oxidase (octadecanoyl-CoA), EC 1.3.3.6
   oxygen + stearoyl-CoA → hydrogen peroxide + trans-octadec-2-enoyl-CoA  (peroxisome)
   Genes: POX1

416. peroxisomal acyl-CoA thioesterase, EC 3.1.2.2
   H2O + stearoyl-CoA → CoA + H+ + stearate  (peroxisome)
   Genes: TES1

417. acetyl-CoA C-acyltransferase (icosanoyl-CoA), EC 2.3.1.16
   CoA + 3-oxodocosanoyl-CoA → acetyl-CoA + icosanoyl-CoA  (peroxisome)
   Genes: POT1

418. acyl-CoA oxidase (icosanoyl-CoA), EC 1.3.3.6
   oxygen + icosanoyl-CoA → hydrogen peroxide + trans-icos-2-enoyl-CoA  (peroxisome)
   Genes: POX1

419. acetyl-CoA C-acyltransferase (docosanoyl-CoA), EC 2.3.1.16
   CoA + 3-oxotetracosanoyl-CoA → acetyl-CoA + docosanoyl-CoA  (peroxisome)
   Genes: POT1

420. acyl-CoA oxidase (docosanoyl-CoA), EC 1.3.3.6
   oxygen + docosanoyl-CoA → hydrogen peroxide + trans-docos-2-enoyl-CoA  (peroxisome)
   Genes: POX1

421. acetyl-CoA C-acyltransferase (cis-tetradec-7-enoyl-CoA), EC 2.3.1.16
   CoA + 3-oxo-cis-hexadec-9-enoyl-CoA → acetyl-CoA + cis-tetradec-7-enoyl-CoA  (peroxisome)
   Genes: POT1

422. acyl-CoA oxidase (cis-tetradec-7-enoyl-CoA), EC 1.3.3.6
   oxygen + cis-tetradec-7-enoyl-CoA → hydrogen peroxide + trans-2,cis-7-tetradecadienoyl-CoA  (peroxisome)
   Genes: POX1

423. acetyl-CoA C-acyltransferase (cis-dodec-5-enoyl-CoA), EC 2.3.1.16
   CoA + 3-oxo-cis-tetradec-7-enoyl-CoA → acetyl-CoA + cis-dodec-5-enoyl-CoA  (peroxisome)
   Genes: POT1

424. acyl-CoA oxidase (cis-dodec-5-enoyl-CoA), EC 1.3.3.6
   oxygen + cis-dodec-5-enoyl-CoA → hydrogen peroxide + trans-2,cis-5-dodecadienoyl-CoA  (peroxisome)
   Genes: POX1

425. acetyl-CoA C-acyltransferase (cis-dec-3-enoyl-CoA), EC 2.3.1.16
   CoA + 3-oxo-cis-dodec-5-enoyl-CoA → acetyl-CoA + cis-dec-3-enoyl-CoA  (peroxisome)
   Genes: POT1

426. acetyl-CoA C-acyltransferase (cis-hexadec-7-enoyl-CoA), EC 2.3.1.16
   CoA + 3-oxo-cis-octadec-9-enoyl-CoA → acetyl-CoA + cis-hexadec-7-enoyl-CoA  (peroxisome)
   Genes: POT1

427. acyl-CoA oxidase (cis-hexadec-7-enoyl-CoA), EC 1.3.3.6
   oxygen + cis-hexadec-7-enoyl-CoA → hydrogen peroxide + trans-2,cis-7-hexadecadienoyl-CoA  (peroxisome)
   Genes: POX1

428. acetyl-CoA C-acyltransferase (cis-tetradec-5-enoyl-CoA), EC 2.3.1.16
   CoA + 3-oxo-cis-hexadec-7-enoyl-CoA → acetyl-CoA + cis-tetradec-5-enoyl-CoA  (peroxisome)
   Genes: POT1

429. acyl-CoA oxidase (cis-tetradec-5-enoyl-CoA), EC 1.3.3.6
   oxygen + cis-tetradec-5-enoyl-CoA → hydrogen peroxide + trans-2,cis-5-tetradecadienoyl-CoA  (peroxisome)
   Genes: POX1

430. acetyl-CoA C-acyltransferase (cis-dodec-3-enoyl-CoA), EC 2.3.1.16
   CoA + 3-oxo-cis-tetradec-5-enoyl-CoA → acetyl-CoA + cis-dodec-3-enoyl-CoA  (peroxisome)
   Genes: POT1

431. glycerol-3-phosphate acyltransferase (16:1), ER membrane, EC 2.3.1.15, 2.3.1.42
   palmitoleoyl-CoA(4-) + glycerol 3-phosphate → CoA + 1-acyl-sn-glycerol 3-phosphate (16:1)  (endoplasmic reticulum membrane)
   Genes: SCT1

432. 1-acyl-sn-glycerol-3-phosphate acyltransferase (1-16:1, 2-16:1), ER membrane, EC 2.3.1.23, 2.3.1.51
   palmitoleoyl-CoA(4-) + 1-acyl-sn-glycerol 3-phosphate (16:1) → CoA + phosphatidate (1-16:1, 2-16:1)  (endoplasmic reticulum membrane)
   Genes: ALE1

433. PA phosphatase (1-16:1, 2-16:1), ER membrane, EC 3.1.3.4
   H2O + phosphatidate (1-16:1, 2-16:1) → phosphate + diglyceride (1-16:1, 2-16:1)  (endoplasmic reticulum membrane)
   Genes: PAH1

434. DAG kinase (1-16:1, 2-16:1), ER membrane, EC 2.7.1.174
   diglyceride (1-16:1, 2-16:1) + CTP → H+ + phosphatidate (1-16:1, 2-16:1) + CDP  (endoplasmic reticulum membrane)
   Genes: DGK1